EMBL GEMs Acinetobacter towneri DSM 14962 CIP 107472: NAD Metabolism
Organism: Acinetobacter towneri DSM 14962 CIP 107472
4 reactions and 2 genes.
The model file names no subsystems; reactions are grouped by the subsystem or pathway that their identifiers have in BiGG, VMH, KEGG or MetaCyc, so a group may be only a fragment of its pathway.

1. Nicotinate-mononucleotide adenylyltransferase, EC 6.3.5.1
   ATP + Deamino-NAD+ + L-Glutamine + H2O => AMP + L-Glutamate + H+ + NAD+ + Diphosphate  (cytosol)
   Genes: J4G44_RS05875 [WP_004972204_1]

2. Nicotinamide ribonucleotide phosphohydrolase, EC 3.1.3.5
   H2O + NMN => Phosphate + N Ribosylnicotinamide C11H15N2O5  (cytosol)
   Genes: WP_004972187.1

3. Nucleotide phosphatase, EC 2.4.2.1
   H+ + Nicotinate + Alpha-D-Ribose 1-phosphate => Phosphate + Nicotinate D-ribonucleoside  (cytosol)

4. Nicotinate D-ribonucleotide synthase (ATP), EC 2.7.1.173
   ATP + Nicotinate D-ribonucleoside => ADP + H+ + Nicotinate D-ribonucleotide  (cytosol)
   Genes: WP_004972187.1